A KEGG organism pathway
Organism: Cordyceps militaris (Eukaryotes > Fungi > Ascomycetes > Sordariomycetes)
Genes are placed on KEGG's reference pathway by orthology. The organism may not use every step.

Reactions
  Selenate => Adenylyl selenate. ATP + Selenate <=> Diphosphate + Adenylyl selenate (R04929, EC 2.7.7.4). Catalysed by sulfate adenylyltransferase: CCM_06434.
  Se-Methyl-L-selenocysteine => Methaneselenol. Se-Methyl-L-selenocysteine + H2O <=> Pyruvate + Ammonia + Methaneselenol (R09366, EC 4.4.1.1). Catalysed by cystathionine gamma-lyase: CCM_07010.
  L-Selenocysteine => L-Selenocystathionine. O-Phosphorylhomoserine + L-Selenocysteine <=> L-Selenocystathionine + Orthophosphate (R04944, EC 2.5.1.48). Catalysed by cystathionine gamma-synthase: CCM_01210, CCM_08893.
  L-Selenocystathionine => Selenohomocysteine. L-Selenocystathionine + H2O <=> Selenohomocysteine + Ammonia + Pyruvate (R04941, EC 4.4.1.13). Catalysed by cysteine-S-conjugate beta-lyase: CCM_02946.
  Selenohomocysteine => L-Selenomethionine. Selenohomocysteine + 5-Methyltetrahydropteroyltri-L-glutamate <=> L-Selenomethionine + Tetrahydropteroyltri-L-glutamate (R09365, EC 2.1.1.14). Catalysed by 5-methyltetrahydropteroyltriglutamate--homocysteine methyltransferase: CCM_08535.
  L-Selenomethionine => Methaneselenol. L-Selenomethionine + H2O <=> Methaneselenol + Ammonia + 2-Oxobutanoate (R04770, EC 4.4.1.1). Catalysed by cystathionine gamma-lyase: CCM_07010.
  L-Selenomethionine => Selenomethionyl-tRNA(Met). ATP + L-Selenomethionine + tRNA(Met) <=> AMP + Diphosphate + Selenomethionyl-tRNA(Met) (R04773, EC 6.1.1.10). Catalysed by methionyl-tRNA synthetase: CCM_00011, CCM_07913.
  L-Selenocysteine => L-Selenocystathionine. O-Succinyl-L-homoserine + L-Selenocysteine <=> L-Selenocystathionine + Succinate (R04946, EC 2.5.1.48). Catalysed by cystathionine gamma-synthase: CCM_01210, CCM_08893.
  Selenite => Hydrogen selenide. Hydrogen selenide + 3 NADP+ + 3 H2O <=> Selenite + 3 NADPH + 5 H+ (R03596, EC 1.8.1.9). Catalysed by thioredoxin reductase (NADPH): CCM_05420.
  Methylselenic acid => Methaneselenol. 2 NADPH + 2 H+ + Methylselenic acid <=> 2 NADP+ + 2 H2O + Methaneselenol (R09372, EC 1.8.1.9). Catalysed by thioredoxin reductase (NADPH): CCM_05420.

The pathway described above: Selenocompound metabolism - Cordyceps militaris
KEGG pathway cmt00450
Class: Metabolism > Metabolism of other amino acids
